Mycolic acid biosynthesis - Beta proteobacterium CB
KEGG pathway bprc00074
Organism: Beta proteobacterium CB (Prokaryotes > Bacteria > Betaproteobacteria > unclassified Betaproteobacteria)
Projected from a reference pathway through KEGG orthologs, so not all of it need apply to this organism.
Only part of this genome's gene assignments is listed here.
Class: Metabolism > Lipid metabolism

Mycolic acids are alpha-alkyl, beta-hydroxy long-chain fatty acids, which are essential components of the cell walls of mycobacteria and related bacteria such as Nocardia and Rhodococcus. The structures of mycolic acids are composed of a meromycolic chain and an alpha-branch. Functional groups and carbon chain lengths vary depending on the genus, species and strain levels of bacteria. Corynebacteria also synthesize mycolic acids, called corynomycolic acids, which are shorter and less modified than mycobacterial mycolic acids. In mycobacteria, the biosynthetic pathway starts with de novo synthesis and elongation of fatty acids by FAS I and FAS II, respectively. FAS II products undergo further elongation, desaturation and modification to produce meromycolic acids, while carboxylation of very-long-chain acyl-CoA further elongated by FAS I yields carboxyacyl-CoA (alpha-branch). Mycolic beta-ketoester formed by condensation of the activated meromycolic chain and the carboxylated acyl chain, upon reduction, leads to the mature mycolate, TMM (trehalose monomycolate). Mycolyltransferase (Ag85) then catalyzes the transfer of a mycolate from TMM to the cell wall arabinogalactan and to other TMMs to form mAGP and TDM (trehalose dimycolate), respectively.

Reactions:
Malonyl-CoA + Acyl-carrier protein => Malonyl-[acyl-carrier protein]. Malonyl-CoA + Acyl-carrier protein <=> CoA + Malonyl-[acyl-carrier protein] (R01626, EC 2.3.1.39). Catalysed by [acyl-carrier-protein] S-malonyltransferase: D521_1428.
Apo-[acyl-carrier protein] => Acyl-carrier protein. CoA + Apo-[acyl-carrier protein] <=> Adenosine 3',5'-bisphosphate + Acyl-carrier protein (R01625, EC 2.7.8.7). Catalysed by holo-[acyl-carrier protein] synthase: acpS (D521_1416).
